L-valine biosynthesis in Rhodomicrobium vannielii ATCC 17100

Class: Amino-acid biosynthesis. Proteins placed by automatic annotation (unreviewed entries).

Sub-pathway: L-valine from pyruvate
Step 1 of 4: acetolactate synthase (EC 2.2.1.6). Genes: Rvan_2282 (E3I3U3), Rvan_2283 (E3I3U4)
  2 pyruvate + H(+) = (2S)-2-acetolactate + CO2 [RHEA:25249]
Step 2 of 4: ketol-acid reductoisomerase (NADP(+)) (EC 1.1.1.86); ketol-acid reductoisomerase [NAD(P)(+)] (EC 1.1.1.383). Genes: ilvC (Rvan_2284, E3I3U5)
  (2R)-2,3-dihydroxy-3-methylbutanoate + NADP(+) = (2S)-2-acetolactate + NADPH + H(+) [RHEA:22068]
  (2R,3R)-2,3-dihydroxy-3-methylpentanoate + NADP(+) = (S)-2-ethyl-2-hydroxy-3-oxobutanoate + NADPH + H(+) [RHEA:13493]
Step 3 of 4: dihydroxy-acid dehydratase (EC 4.2.1.9). Genes: ilvD (Rvan_2728, E3I813)
  (2R)-2,3-dihydroxy-3-methylbutanoate = 3-methyl-2-oxobutanoate + H2O [RHEA:24809]
  (2R,3R)-2,3-dihydroxy-3-methylpentanoate = (S)-3-methyl-2-oxopentanoate + H2O [RHEA:27694]
Step 4 of 4: branched-chain-amino-acid transaminase (EC 2.6.1.42). Genes: ilvE (Rvan_0222, E3I6F1)
  L-leucine + 2-oxoglutarate = 4-methyl-2-oxopentanoate + L-glutamate [RHEA:18321]
  L-isoleucine + 2-oxoglutarate = (S)-3-methyl-2-oxopentanoate + L-glutamate [RHEA:24801]
  L-valine + 2-oxoglutarate = 3-methyl-2-oxobutanoate + L-glutamate [RHEA:24813]
